# Predicted complex GADD45GIP1-MRPL10-MRPL12-MRPL14 and others
Organism: Homo sapiens
Complex Portal accession: CPX-26281

Components:
1. MTIF2 (Translation initiation factor IF-2, mitochondrial, UniProt P46199)
2. MRPL19 (Large ribosomal subunit protein bL19m, UniProt P49406)
3. MRPL12 (Large ribosomal subunit protein bL12m, UniProt P52815)
4. MRPL28 (Large ribosomal subunit protein bL28m, UniProt Q13084)
5. MRPL58 (Large ribosomal subunit protein mL62, UniProt Q14197)
6. MRPL23 (Large ribosomal subunit protein uL23m, UniProt Q16540)
7. MRPL51 (Large ribosomal subunit protein mL51, UniProt Q4U2R6)
8. THOC7 (THO complex subunit 7, UniProt Q6I9Y2)
9. MRPL54 (Large ribosomal subunit protein mL54, UniProt Q6P161)
10. MRPL14 (Large ribosomal subunit protein uL14m, UniProt Q6P1L8)
11. MRPL10 (Large ribosomal subunit protein uL10m, UniProt Q7Z7H8)
12. MRPL52 (Large ribosomal subunit protein mL52, UniProt Q86TS9)
13. RHOT2 (Mitochondrial Rho GTPase 2, UniProt Q8IXI1)
14. MRPL41 (Large ribosomal subunit protein mL41, UniProt Q8IXM3)
15. MRPL50 (Large ribosomal subunit protein mL50, UniProt Q8N5N7)
16. GADD45GIP1 (Large ribosomal subunit protein mL64, UniProt Q8TAE8)
17. MRPL38 (Large ribosomal subunit protein mL38, UniProt Q96DV4)
18. MTERF3 (Transcription termination factor 3, mitochondrial, UniProt Q96E29)
19. MRPL53 (Large ribosomal subunit protein mL53, UniProt Q96EL3)
20. MRPL48 (Large ribosomal subunit protein mL48, UniProt Q96GC5)
21. MRPL57 (Large ribosomal subunit protein mL63, UniProt Q9BQC6)
22. MRPL9 (Large ribosomal subunit protein bL9m, UniProt Q9BYD2)
23. MRPL37 (Large ribosomal subunit protein mL37, UniProt Q9BZE1)
24. MRPL46 (Large ribosomal subunit protein mL46, UniProt Q9H2W6)
25. MRPL44 (Large ribosomal subunit protein mL44, UniProt Q9H9J2)
26. MRPL47 (Large ribosomal subunit protein uL29m, UniProt Q9HD33)
27. NGRN (Neugrin, UniProt Q9NPE2)
28. MRPL40 (Large ribosomal subunit protein mL40, UniProt Q9NQ50)
29. MRPL22 (Large ribosomal subunit protein uL22m, UniProt Q9NWU5)
30. MRPL39 (Large ribosomal subunit protein mL39, UniProt Q9NYK5)
31. MRPL15 (Large ribosomal subunit protein uL15m, UniProt Q9P015)
32. MRPL42 (Large ribosomal subunit protein mL42, UniProt Q9Y6G3)

Evidence: machine learning method evidence used in automatic assertion (ECO:0008004)